A KEGG organism pathway
Organism: Brevundimonas staleyi (Prokaryotes > Bacteria > Alphaproteobacteria > Brevundimonas)
Projected from a reference pathway through KEGG orthologs, so not all of it need apply to this organism.

Reactions:
  3-Hydroxy-3-(4-methylpent-3-en-1-yl)glutaryl-CoA => 7-Methyl-3-oxo-6-octenoyl-CoA. 3-Hydroxy-3-(4-methylpent-3-en-1-yl)glutaryl-CoA <=> 7-Methyl-3-oxo-6-octenoyl-CoA + Acetate (R08090, EC 4.1.3.4). Catalysed by hydroxymethylglutaryl-CoA lyase: ACETK8_04305.
  7-Methyl-3-oxo-6-octenoyl-CoA => 5-Methylhex-4-enoyl-CoA. 7-Methyl-3-oxo-6-octenoyl-CoA + CoA <=> 5-Methylhex-4-enoyl-CoA + Acetyl-CoA (R08091, EC 2.3.1.16). Catalysed by acetyl-CoA acyltransferase: ACETK8_04165.
  (2E)-5-Methylhexa-2,4-dienoyl-CoA => 3-Hydroxy-5-methylhex-4-enoyl-CoA. (2E)-5-Methylhexa-2,4-dienoyl-CoA + H2O <=> 3-Hydroxy-5-methylhex-4-enoyl-CoA (R08093, EC 4.2.1.17). Catalysed by 3-hydroxyacyl-CoA dehydrogenase / enoyl-CoA hydratase / 3-hydroxybutyryl-CoA epimerase: ACETK8_03560.
  3-Hydroxy-5-methylhex-4-enoyl-CoA => 5-Methyl-3-oxo-4-hexenoyl-CoA. 3-Hydroxy-5-methylhex-4-enoyl-CoA + NAD+ <=> 5-Methyl-3-oxo-4-hexenoyl-CoA + NADH + H+ (R08094, EC 1.1.1.35). Catalysed by 3-hydroxyacyl-CoA dehydrogenase / enoyl-CoA hydratase / 3-hydroxybutyryl-CoA epimerase: ACETK8_03560.
  5-Methyl-3-oxo-4-hexenoyl-CoA => 3-Methylcrotonyl-CoA. 5-Methyl-3-oxo-4-hexenoyl-CoA + CoA <=> 3-Methylcrotonyl-CoA + Acetyl-CoA (R08095, EC 2.3.1.16). Catalysed by acetyl-CoA acyltransferase: ACETK8_04165.
  cis-2-Methyl-5-isopropylhexa-2,5-dienoyl-CoA => 3-Hydroxy-2,6-dimethyl-5-methylene-heptanoyl-CoA. cis-2-Methyl-5-isopropylhexa-2,5-dienoyl-CoA + H2O <=> 3-Hydroxy-2,6-dimethyl-5-methylene-heptanoyl-CoA (R06411, EC 4.2.1.17). Catalysed by 3-hydroxyacyl-CoA dehydrogenase / enoyl-CoA hydratase / 3-hydroxybutyryl-CoA epimerase: ACETK8_03560.
  trans-2-Methyl-5-isopropylhexa-2,5-dienoyl-CoA => 3-Hydroxy-2,6-dimethyl-5-methylene-heptanoyl-CoA. trans-2-Methyl-5-isopropylhexa-2,5-dienoyl-CoA + H2O <=> 3-Hydroxy-2,6-dimethyl-5-methylene-heptanoyl-CoA (R06412, EC 4.2.1.17). Catalysed by 3-hydroxyacyl-CoA dehydrogenase / enoyl-CoA hydratase / 3-hydroxybutyryl-CoA epimerase: ACETK8_03560.

The pathway described above: Pinene, camphor and geraniol degradation - Brevundimonas staleyi
KEGG pathway bsta00907
Class: Metabolism > Metabolism of terpenoids and polyketides
